Bile acid biosynthesis in Channa argus

Class: Lipid metabolism. Proteins placed by automatic annotation (unreviewed entries).

Member: cholesterol 7alpha-monooxygenase (EC 1.14.14.23). Genes: EXN66_Car014593 (A0A6G1Q9S3)
  cholesterol + reduced [NADPH--hemoprotein reductase] + O2 = 7alpha-hydroxycholesterol + oxidized [NADPH--hemoprotein reductase] + H2O + H(+) [RHEA:21812]
